EMBL GEMs Streptomyces alboflavus MDJK44: Folate Metabolism
Organism: Streptomyces alboflavus MDJK44
14 reactions and 14 genes.
The model file names no subsystems; reactions are grouped by the subsystem or pathway that their identifiers have in BiGG, VMH, KEGG or MetaCyc, so a group may be only a fragment of its pathway.

1. Glycolaldehyde dehydrogenase (GCALDD), EC 1.2.1.21
   Glycolaldehyde + H2O + NAD+ → Glycolate + 2 H+ + NADH  (cytosol)
   Genes: WP_087882850.1 or WP_087885268.1 or WP_087885647.1

2. 2-amino-4-hydroxy-6-hydroxymethyldihydropteridine diphosphokinase (HPPK)
   ATP + 2 Amino 4 hydroxy 6 hydroxymethyl 7 8 dihydropteridine → AMP + H+ + 2 Amino 4 hydroxy 6 hydroxymethyl 7 8 dihydropteridine diphosphate  (cytosol)
   Genes: folK

3. Dihydropteroate synthase (FOLD3), EC 2.5.1.15
   4-Aminobenzoate + 2 Amino 4 hydroxy 6 hydroxymethyl 7 8 dihydropteridine diphosphate → Dihydropteroate + Diphosphate  (cytosol)
   Genes: folP or WP_087885278.1

4. Aminomethyltransferase (FOMETRi), EC 2.1.2.10
   5-Formyltetrahydrofolate + H+ → H2O + 5,10-Methenyltetrahydrofolate  (cytosol)
   Genes: gcvT or WP_087884476.1 or WP_087887426.1

5. Methenyltetrahydrofolate cyclohydrolase (MTHFC), EC 3.5.4.9
   H2O + 5,10-Methenyltetrahydrofolate ⇌ 10-Formyltetrahydrofolate + H+  (cytosol)
   Genes: WP_087885532.1

6. Formyltetrahydrofolate deformylase (FTHFD), EC 3.5.1.10
   10-Formyltetrahydrofolate + H2O → Formate + H+ + 5,6,7,8-Tetrahydrofolate  (cytosol)
   Genes: purU

7. Glycine Cleavage System (GLYCL), EC 2.1.2.10
   Glycine + NAD+ + 5,6,7,8-Tetrahydrofolate → CO2 + 5,10-Methylenetetrahydrofolate + NADH + Ammonium  (cytosol)
   Genes: gcvH

8. Methylenetetrahydrofolate dehydrogenase (NADP) (MTHFD), EC 1.5.1.5
   5,10-Methylenetetrahydrofolate + NADP+ ⇌ 5,10-Methenyltetrahydrofolate + NADPH  (cytosol)
   Genes: WP_087885532.1

9. Tetrahydrofolate aminomethyltransferase (THFAT), EC 2.1.2.10
   H2O + 5,10-Methenyltetrahydrofolate → 5-Formyltetrahydrofolate + H+  (cytosol)

10. 5 formethyltetrahydrofolate cyclo ligase (FTHFCL), EC 6.3.3.2
   5-Formyltetrahydrofolate + ATP → ADP + 5,10-Methenyltetrahydrofolate + Phosphate  (cytosol)
   Genes: WP_087884476.1

11. Methylenetetrahydrofolate dehydrogenase  NAD (MTHFD2i), EC 1.5.1.15
   5,10-Methylenetetrahydrofolate + NAD+ → 5,10-Methenyltetrahydrofolate + NADH  (cytosol)
   Genes: WP_087885532.1 or WP_087887233.1

12. 5,10-methylenetetrahydrofolate reductase (NADH) (MTHFR2), EC 1.5.1.20
   2 H+ + 5,10-Methylenetetrahydrofolate + NADH → 5-Methyltetrahydrofolate + NAD+  (cytosol)
   Genes: metF

13. 5,10-methylenetetrahydrofolate reductase (NADH) (MTHFR2_1), EC 1.5.1.20
   H+ + 5,10-Methylenetetrahydrofolate + NADH → 5-Methyltetrahydrofolate + NAD+  (cytosol)
   Genes: metF

14. 5 10 methylenetetrahydrofolatereductase  NADPH (MTHFR3), EC 1.5.1.20
   2 H+ + 5,10-Methylenetetrahydrofolate + NADPH → 5-Methyltetrahydrofolate + NADP+  (cytosol)
   Genes: metF